One subsystem of cokagem C.okamuranus carotenoid curated, a genome-scale metabolic model of Cladosiphon okamuranus: 5 reactions and 16 genes.

- ethanol + NAD+ ⇌ H+ + acetaldehyde + NADH in the cytosol. alcohol dehydrogenase (NAD), encoded by (g16254.t1) or (g13589.t1) or (g9445.t1) or (g13009.t1) or (g13009.t2) or (g7136.t1) or (g5329.t1).
- chitin + H2O → acetate + chitosan in the cytosol. chitin deacetylase, encoded by g7580.t1.
- acetate + CoA + ATP → acetyl-CoA + diphosphate + AMP in the cytosol. acetyl-CoA synthetase (AMP-forming), encoded by (g8258.t1) or (g11358.t1).
- acetyl-CoA + H2O + glyoxylate → H+ + (S)-malate + CoA in the cytosol. malate synthase, encoded by g4856.t1.
- (S)-malate + NAD+ → CO2 + NADH + pyruvate in the cytosol. malate dehydrogenase (decarboxylating) (NAD+), encoded by (g5462.t1) or (g10342.t1) or (g10342.t2) or (g8130.t1) or (g9346.t1).

Subsystem: chitin degradation to ethanol